Pathway: Benzoate degradation - Kutzneria albida
KEGG pathway kal00362
Organism: Kutzneria albida (Prokaryotes > Bacteria > Actinomycetota > Kutzneria)
Projected from a reference pathway through KEGG orthologs, so not all of it need apply to this organism.
Class: Metabolism > Xenobiotics biodegradation and metabolism

## Reactions
  2-Hydroxycyclohexane-1-carbonyl-CoA => 2-Oxocyclohexane-1-carbonyl-CoA. 2-Hydroxycyclohexane-1-carbonyl-CoA + NAD+ <=> 2-Oxocyclohexane-1-carbonyl-CoA + NADH + H+ (R05582, EC 1.1.1.-). Catalysed by 2-hydroxycyclohexanecarboxyl-CoA dehydrogenase: KALB_7833.
  2-Oxo-2,3-dihydrofuran-5-acetate => 3-Oxoadipate. 2-Oxo-2,3-dihydrofuran-5-acetate + H2O <=> 3-Oxoadipate (R02991, EC 3.1.1.24). Catalysed by 3-oxoadipate enol-lactonase: KALB_8394, KALB_2329, KALB_432; 3-oxoadipate enol-lactonase / 4-carboxymuconolactone decarboxylase: KALB_2210.
  Cyclohexane-1-carboxylate => trans-4-Hydroxycyclohexanecarboxylate. Cyclohexane-1-carboxylate + 2 Reduced ferredoxin + Oxygen + 2 H+ <=> trans-4-Hydroxycyclohexanecarboxylate + 2 Oxidized ferredoxin + H2O (R13327, EC 1.14.15.40). Catalysed by 3-phenylpropionate/trans-cinnamate dioxygenase ferredoxin reductase component: KALB_1398, KALB_3167.
  2-Hydroxy-2,4-pentadienoate => 4-Hydroxy-2-oxopentanoate. 2-Hydroxy-2,4-pentadienoate + H2O <=> 4-Hydroxy-2-oxopentanoate (R02601, EC 4.2.1.80). Catalysed by 2-keto-4-pentenoate hydratase: KALB_5138.
  4-Hydroxy-2-oxopentanoate => Acetaldehyde + Pyruvate. Acetaldehyde + Pyruvate <=> 4-Hydroxy-2-oxopentanoate (R00750, EC 4.1.3.39). Catalysed by 4-hydroxy 2-oxovalerate aldolase: KALB_5136, KALB_2506.
  Acetaldehyde <=> Acetyl-CoA. Acetaldehyde + CoA + NAD+ <=> Acetyl-CoA + NADH + H+ (R00228, EC 1.2.1.10). Catalysed by acetaldehyde dehydrogenase: KALB_5137.
  2-Hydroxymuconate semialdehyde => 2-Hydroxymuconate. 2-Hydroxymuconate semialdehyde + NAD+ + H2O <=> 2-Hydroxymuconate + NADH + H+ (R02762, EC 1.2.1.85). Catalysed by aminomuconate-semialdehyde/2-hydroxymuconate-6-semialdehyde dehydrogenase: KALB_2083.
  2-Hydroxymuconate <=> gamma-Oxalocrotonate (R03966, EC 5.3.2.6). Catalysed by 4-oxalocrotonate tautomerase: KALB_4766, KALB_2511.
  2-Maleylacetate => 3-Oxoadipate. 3-Oxoadipate + NAD+ <=> 2-Maleylacetate + NADH + H+ (R02988, EC 1.3.1.32). Catalysed by maleylacetate reductase: KALB_5077.
  3-Oxoadipyl-CoA => Succinyl-CoA + Acetyl-CoA. Succinyl-CoA + Acetyl-CoA <=> CoA + 3-Oxoadipyl-CoA (R00829, EC 2.3.1.16). Catalysed by acetyl-CoA acyltransferase: KALB_6813, KALB_2159.
  2-Maleylacetate => 3-Oxoadipate. 3-Oxoadipate + NADP+ <=> 2-Maleylacetate + NADPH + H+ (R02989, EC 1.3.1.32). Catalysed by maleylacetate reductase: KALB_5077.
  3,4-Dihydroxybenzoate => 3-Carboxy-cis,cis-muconate. 3,4-Dihydroxybenzoate + Oxygen <=> 3-Carboxy-cis,cis-muconate (R01631, EC 1.13.11.3). Catalysed by protocatechuate 3,4-dioxygenase, alpha subunit: KALB_2211; protocatechuate 3,4-dioxygenase, beta subunit: KALB_2212.
  2-Carboxy-2,5-dihydro-5-oxofuran-2-acetate <=> 2-Oxo-2,3-dihydrofuran-5-acetate. 2-Carboxy-2,5-dihydro-5-oxofuran-2-acetate <=> 2-Oxo-2,3-dihydrofuran-5-acetate + CO2 (R03470, EC 4.1.1.44). Catalysed by 4-carboxymuconolactone decarboxylase: KALB_4089, KALB_5918; 3-oxoadipate enol-lactonase / 4-carboxymuconolactone decarboxylase: KALB_2210.
  Parapyruvate => Pyruvate. Parapyruvate <=> 2 Pyruvate (R00008, EC 4.1.3.17). Catalysed by 4-hydroxy-4-methyl-2-oxoglutarate aldolase: KALB_4660.
  4-Hydroxybenzoate <=> 3,4-Dihydroxybenzoate. 4-Hydroxybenzoate + Oxygen + NADPH + H+ <=> 3,4-Dihydroxybenzoate + NADP+ + H2O (R01298, EC 1.14.13.2). Catalysed by p-hydroxybenzoate 3-monooxygenase: KALB_5788, KALB_2911, KALB_6506.
  3-Hydroxypimeloyl-CoA => 3-Oxopimeloyl-CoA. 3-Hydroxypimeloyl-CoA + NAD+ <=> 3-Oxopimeloyl-CoA + NADH + H+ (R05305, EC 1.1.1.35). Catalysed by 3-hydroxyacyl-CoA dehydrogenase / enoyl-CoA hydratase / 3-hydroxybutyryl-CoA epimerase: KALB_7733.
  3-Oxopimeloyl-CoA => Glutaryl-CoA. 3-Oxopimeloyl-CoA + CoA <=> Glutaryl-CoA + Acetyl-CoA (R05586, EC 2.3.1.16). Catalysed by acetyl-CoA acyltransferase: KALB_6813, KALB_2159.
  Glutaryl-CoA => Crotonoyl-CoA. Glutaryl-CoA + Electron-transferring flavoprotein <=> Crotonoyl-CoA + Reduced electron-transferring flavoprotein + CO2 (R02488, EC 1.3.8.6). Catalysed by glutaryl-CoA dehydrogenase: KALB_2838, KALB_6199, KALB_2689.
  Crotonoyl-CoA => (S)-3-Hydroxybutanoyl-CoA. (S)-3-Hydroxybutanoyl-CoA <=> Crotonoyl-CoA + H2O (R03026, EC 4.2.1.17). Catalysed by enoyl-CoA hydratase: KALB_3289, KALB_8280, KALB_7491; 3-hydroxyacyl-CoA dehydrogenase / enoyl-CoA hydratase / 3-hydroxybutyryl-CoA epimerase: KALB_7733.
  (S)-3-Hydroxybutanoyl-CoA => Acetoacetyl-CoA. (S)-3-Hydroxybutanoyl-CoA + NADP+ <=> Acetoacetyl-CoA + NADPH + H+ (R01976, EC 1.1.1.157). Catalysed by 3-hydroxybutyryl-CoA dehydrogenase: KALB_7566, KALB_6552, KALB_3797, KALB_3547, KALB_2098.
  Acetoacetyl-CoA => Acetyl-CoA. 2 Acetyl-CoA <=> CoA + Acetoacetyl-CoA (R00238, EC 2.3.1.16, 2.3.1.9). Catalysed by acetyl-CoA C-acetyltransferase: KALB_6381, KALB_7546, KALB_3392, KALB_3397, KALB_838, KALB_1927, KALB_7732, KALB_8678; acetyl-CoA acyltransferase: KALB_6813, KALB_2159.
  4-Carboxy-4-hydroxy-2-oxoadipate <=> Oxaloacetate + Pyruvate (R00350, EC 4.1.3.17). Catalysed by 4-hydroxy-4-methyl-2-oxoglutarate aldolase: KALB_4660.

## Compounds on the reference map, across all species
Pyruvate; Acetyl-CoA; Oxaloacetate; Acetaldehyde; Catechol; Succinyl-CoA; Phenol; 4-Hydroxybenzoate; Benzoate; 2,3-Dihydroxybenzoate; 3,4-Dihydroxybenzoate; Acetoacetyl-CoA; Benzoyl-CoA; Glutaryl-CoA; Hydroquinone; 3-Hydroxybenzoate; 2-Hydroxy-2,4-pentadienoate; 2,5-Dihydroxybenzoate; 2-Hydroxymuconate semialdehyde; 3-Oxoadipate; Crotonoyl-CoA; Pimeloyl-CoA; (S)-3-Hydroxybutanoyl-CoA; 3-Carboxy-cis,cis-muconate; 2-Carboxy-2,5-dihydro-5-oxofuran-2-acetate; Benzene; Resorcinol; 2-Maleylacetate; 3-Oxoadipyl-CoA; Glutaconyl-1-CoA; cis,cis-Muconate; 2-Hydroxymuconate; 4-Methoxybenzoate; Benzene-1,2,4-triol; 4-Hydroxybenzoyl-CoA; gamma-Oxalocrotonate; 2-Oxo-2,3-dihydrofuran-5-acetate; 4-Hydroxy-2-oxopentanoate; 2-Pyrone-4,6-dicarboxylate; 3-Hydroxy-cis,cis-muconate; cis-1,2-Dihydrobenzene-1,2-diol; 4-Carboxy-4-hydroxy-2-oxoadipate; (1E,3E)-4-Hydroxybuta-1,3-diene-1,2,4-tricarboxylate; (1E)-4-Oxobut-1-ene-1,2,4-tricarboxylate; 3-Carboxy-2-hydroxymuconate semialdehyde; 4-Carboxy-2-hydroxymuconate semialdehyde; 3-Carboxy-2,5-dihydro-5-oxofuran-2-acetate; 2-Hydroxy-2-hydropyrone-4,6-dicarboxylate; Parapyruvate; 4-Methylene-2-oxoglutarate; (1R,6S)-1,6-Dihydroxycyclohexa-2,4-diene-1-carboxylate; Cyclohexa-1,5-diene-1-carbonyl-CoA; 2-Aminobenzenesulfonate; 3-Sulfocatechol; 3-Hydroxypimeloyl-CoA; 3-Oxopimeloyl-CoA; 6-Carboxyhex-2-enoyl-CoA; 6-Hydroxycyclohex-1-ene-1-carbonyl-CoA; Cyclohexa-2,5-diene-1-carbonyl-CoA; Cyclohexa-1,4-diene-1-carbonyl-CoA; Cyclohex-1-ene-1-carbonyl-CoA; 2-Hydroxycyclohexane-1-carbonyl-CoA; 2-Oxocyclohexane-1-carbonyl-CoA; 6-Oxocyclohex-1-ene-1-carbonyl-CoA; Cyclohexane-1-carboxylate; Cyclohexane-1-carbonyl-CoA; 5-Carboxy-2-pentenoyl-CoA; (S)-5-Oxo-2,5-dihydrofuran-2-acetate; 3,4-Didehydroadipyl-CoA; 3,4-Didehydroadipyl-CoA semialdehyde; 2,3-Epoxy-2,3-dihydrobenzoyl-CoA; 2,6-Dihydroxybenzoate

## Related pathways
  Glycolysis / Gluconeogenesis; Citrate cycle (TCA cycle); Tyrosine metabolism; Phenylalanine metabolism; Chlorocyclohexane and chlorobenzene degradation; Aminobenzoate degradation; Folate biosynthesis
